Protein pupylation in Cellulomonas persica

Class: Protein modification. Proteins placed by automatic annotation (unreviewed entries).

Other members. Genes: pafA (CPE01_24330, A0A510V034)
